MapMan bin: Multi-process regulation > UPR (Unfolded Protein Response) signalling > IRE1-bZIP60 pathway
Species: Miscanthus sinensis
Database: MapMan bin assignment (PLAZA 5.0)
Identifier: 27.11.1
Parent bin: Multi-process regulation > UPR (Unfolded Protein Response) signalling
Child terms with annotated genes: Multi-process regulation > UPR (Unfolded Protein Response) signalling > IRE1-bZIP60 pathway > bifunctional protein kinase and ribonuclease (IRE1) (2); Multi-process regulation > UPR (Unfolded Protein Response) signalling > IRE1-bZIP60 pathway > transcription factor (bZIP60) (4); Multi-process regulation > UPR (Unfolded Protein Response) signalling > IRE1-bZIP60 pathway > regulatory mediator (SVB) (54)

Multi-process regulation > UPR (Unfolded Protein Response) signalling > IRE1-bZIP60 pathway > bifunctional protein kinase and ribonuclease (IRE1) (2):
- Misin03G248600
- Misin04G281300

Multi-process regulation > UPR (Unfolded Protein Response) signalling > IRE1-bZIP60 pathway > transcription factor (bZIP60) (4):
Misin07G074500, Misin18G193500, Misin19G188100, Misin08G094900

Multi-process regulation > UPR (Unfolded Protein Response) signalling > IRE1-bZIP60 pathway > regulatory mediator (SVB) (54):
Misin01G176000, Misin03G027500, Misin03G027600, Misin03G027700, Misin03G027900, Misin03G028000, Misin03G028100, Misin03G068600, Misin03G084700, Misin03G085200, Misin04G014500, Misin04G014600, Misin04G014700, Misin04G014900, Misin04G078200, Misin04G087400, Misin04G090100, Misin04G090200, Misin04G090400, Misin04G374800, Misin04G374900, Misin05G025300, Misin05G231800, Misin06G017200, Misin06G204600,
Misin10G184500, Misin11G053500, Misin11G053600, Misin11G053900, Misin12G059700, Misin14G128600, Misin14G128700, Misin14G129800, Misin16G103900, Misin16G242100, Misin17G112000, Misin17G249600, Misin18G137100, Misin18G137200, Misin18G137300, Misin18G137400, Misin18G158400, Misin19G123500, Misin19G123600, Misin19G123800, Misin19G123900, Misin19G124000, Misin19G152400, MisinT177800, MisinT199400,
MisinT199500, MisinT331000, MisinT393100, MisinT393200
